Heme O biosynthesis in Corynebacterium auriscanis

Class: Porphyrin-containing compound metabolism. Proteins placed by automatic annotation (unreviewed entries).

Sub-pathway: heme O from protoheme
Step 1 of 1: heme o synthase (EC 2.5.1.141). Genes: ctaB (MA47_01580, A0A0A2DMZ8)
  heme b + (2E,6E)-farnesyl diphosphate + H2O = Fe(II)-heme o + diphosphate [RHEA:28070]
